Propanoyl-CoA degradation in Beijerinckia indica subsp. indica ATCC 9039

Class: Metabolic intermediate metabolism. Proteins placed by automatic annotation (unreviewed entries).

Sub-pathway: succinyl-CoA from propanoyl-CoA
Step 1 of 3: propionyl-CoA carboxylase (EC 6.4.1.3). Genes: Bind_1318 (B2IK26)
  propanoyl-CoA + hydrogencarbonate + ATP = (S)-methylmalonyl-CoA + ADP + phosphate + H(+) [RHEA:23720]
